Follicle stimulating hormone (FSH) signaling
Mus musculus pathway, WikiPathways WP2035
This pathway was inferred from Homo sapiens pathway WP2035.gpml (WP2035_r141726) with a 100.0% conversion rate.
Classified as: gonadtroph; follicle-stimulating hormone signaling pathway; granulosa cell

The Follicle Stimulating Hormone (FSH) is an anterior pituitary gonadotropin belonging to the family of glycoprotein hormones that includes thyroid stimulating hormone (TSH), Leutinizing Hormone (LH) and Chorionic Gonadotropin. FSH controls the growth and maturation of follicles in the females and spermatogenesis in males. FSH is a heterodimer and shares a common alpha sub-unit with the other glycoprotein hormones in its family and has a specific beta subunit that confers receptor specificity and biological activity to the hormone. FSH acts through the FSH receptor (FSHR), a G protein coupled receptor  that is expressed exclusively on the granulosa cells of ovaries and Sertoli cells of the testis  in humans. FSH signaling involves activation of adenylyl cyclase activity and the increased production of cAMP. This activates the cAMP dependent protein kinases such as PKA, PKB and PKC that, in turn, lead to the phosphorylation of specific transcription factors such as cAMP response element binding protein (CREB) and Forkhead box protein O1 (FOXO1). In addition to activation of PI3K/Akt module, PKA also induces p38 mapk which, in turn, controls other kinase cascades. Activated Akt also induces the mTOR axis that stimulates mRNA translation by phosphorylating p70 S6 kinase and, consequently, the 40 S ribosomal protein S6 that results in the activation of eukaryotic initiation factor (eIF) 4E. It also indirectly aids in the activation of extracellular signal-regulated protein kinases (ERKs). FSH induces important genes required for steroidogenesis as well as growth and maturation of germ cells. The important target genes include aromatase (CYP19A1), the lutenizing hormone receptor (LHR) and the vascular endothelial growth factor (VEGF).

Please access this pathway at NetSlim database.
If you use this pathway, please cite following paper: Telikicherla, D., Ambekar, A., Palapetta, S. M., Dwivedi, S. B., Raju, R., Sharma, J., Prasad, T. S. K., Ramachandra, Y. L., Mohan, S. S., Maharudraiah, J., Mukherjee, S. and Pandey, A. (2011). A comprehensive curated resource for Follicle Stimulating Hormone signaling. BMC Research Notes. 4, 408.

Steps of the pathway:
- Fshr {P} -> Tsc2 {P} (dashed line)
- Tsc2 {P} -> Rheb (dashed line)
- Rheb -> Akt1 {P} (dashed line)
- Akt1 {P} -> Foxo1 {P} (dashed line)
- Akt1 {P} -> Mtor {P} (dashed line)
- Mtor {P} -> Rps6kb2 {P} + Rps6kb1 {DeP} (dashed line)
- Mtor {P} -> Sgk1 {P} (dashed line)
- Mtor {P} -> Eif4ebp1 {P} (dashed line)
- Rps6kb2 {P} -> Rps6 {P} (dashed line)
- Fshr -> Appl1
- Fshr -> Src {P} (dashed line)
- Fshr -> Prkaca (dashed line)
- Src {P} -> Raf1 {P} (dashed line)
- Raf1 {P} -> Mapk3 {P} (dashed line)
- Prkaca -> H3f4 {P}
- Prkaca -> Mapk14 {P} (dashed line)
- Prkaca -> Creb1 {P} (dashed line)
- Creb1 {P} drives transcription or translation of Cyp19a1 RNA
- Creb1 {P} drives transcription or translation of Areg RNA
- Creb1 {P} drives transcription or translation of Bdnf RNA
- Cyp19a1 RNA -> Steroidogenesis (dashed line)
- Grk6 -> Fshr {P}
- Rps6kb1 {DeP} -> Rps6 {P} (dashed line)
- Mapk1 {P} -> Prkca (dashed line)

Also drawn, without a connecting line: Cga

Gene products (27): Mapk1, Fshb, Fshr, Cga, Mapk3, Akt1, Rps6, Tsc2, Creb1, H3f4, Rps6kb1, Foxo1, Mapk14, Grk6, Rps6kb2, Raf1, Eif4ebp1, Src, Sgk1, Mtor, Appl1, Prkca, Cyp19a1, Prkaca, Bdnf, Rheb, Areg

Diagram labels: Legend; Protein; mRNA; Enzyme complex; Protein-protein interaction; Leads to through unknown mechanism; Positive regulation of gene expression; Phosphorylation; Induced catalysis; Induced activation
References:
- Telikicherla, D. et al. (2011) A comprehensive curated resource for Follicle Stimulating Hormone signaling. BMC Research Notes. 4, 408.. PMID 21996254